L-lysine degradation via saccharopine pathway in Paralcaligenes ureilyticus

Class: Amino-acid degradation. Proteins placed by automatic annotation (unreviewed entries).

Sub-pathway: glutaryl-CoA from L-lysine
Step 6 of 6: dihydrolipoyllysine-residue succinyltransferase (EC 2.3.1.61). Genes: EDC26_11541 (A0A4R3LS44)
  N(6)-[(R)-dihydrolipoyl]-L-lysyl-[protein] + succinyl-CoA = N(6)-[(R)-S(8)-succinyldihydrolipoyl]-L-lysyl-[protein] + CoA [RHEA:15213]
